# lipid metabolism > Phospholipid synthesis > CDP-diacylglycerol-inositol 3-phosphatidyltransferase

Organism: Eucalyptus grandis
Source: MapMan bin assignment (MapMan 3, Phytozome 201)

Genes assigned to this bin (1):
- LOC104418949 (probable CDP-diacylglycerol--inositol 3-phosphatidyltransferase 2)

Identifier: 11.3.4
Parent bin: lipid metabolism > Phospholipid synthesis
